# Protein homeostasis > proteolysis > serine-type peptidase activities > S8-class protease (subtilisin) families > protease (SBT5)

Organism: Setaria italica
Source: MapMan bin assignment (PLAZA 5.0)

Genes assigned to this bin (8):
- Seita.1G046800
- Seita.2G109700
- Seita.2G246500
- Seita.4G219900
- Seita.5G039900
- Seita.5G285700
- Seita.5G303900
- Seita.6G113300

Identifier: 19.4.2.1.5
Parent bin: Protein homeostasis > proteolysis > serine-type peptidase activities > S8-class protease (subtilisin) families
